Organism: Amanita thiersii Skay4041. Proteins placed by automatic annotation (unreviewed entries).

Sub-pathway: (S)-tetrahydrodipicolinate from L-aspartate
Step 2 of 4: aspartate-semialdehyde dehydrogenase (EC 1.2.1.11). Genes: AMATHDRAFT_148648 (A0A2A9NL53)
  L-aspartate 4-semialdehyde + phosphate + NADP(+) = 4-phospho-L-aspartate + NADPH + H(+) [RHEA:24284]

Pathway: L-lysine biosynthesis via DAP pathway (amino-acid biosynthesis) in Amanita thiersii Skay4041.
